Gluconeogenesis in Drosophila bipectinata

Class: Carbohydrate biosynthesis. Proteins placed by automatic annotation (unreviewed entries).

Member: triose-phosphate isomerase (EC 5.3.1.1). Genes: Tpi (Q1G5M7)
  D-glyceraldehyde 3-phosphate = dihydroxyacetone phosphate [RHEA:18585]
